A KEGG organism pathway
Organism: Paenibacillus marchantiae (Prokaryotes > Bacteria > Bacilli > Paenibacillus)
The steps and any description are KEGG's general ones. This genome's genes are matched to them by orthology.

## Reactions
* 2-Oxo-3-hydroxy-4-phosphobutanoate <=> O-Phospho-4-hydroxy-L-threonine. O-Phospho-4-hydroxy-L-threonine + 2-Oxoglutarate <=> 2-Oxo-3-hydroxy-4-phosphobutanoate + L-Glutamate (R05085, EC 2.6.1.52). Catalysed by phosphoserine aminotransferase: serC (PTQ21_14440).
* Pyridoxine phosphate => Pyridoxal phosphate. Pyridoxine phosphate + Oxygen <=> Hydrogen peroxide + Pyridoxal phosphate (R00278, EC 1.4.3.5). Catalysed by pyridoxamine 5'-phosphate oxidase: PTQ21_13315.
* D-Ribose 5-phosphate + D-Glyceraldehyde 3-phosphate + L-Glutamine => Pyridoxal phosphate. D-Ribose 5-phosphate + D-Glyceraldehyde 3-phosphate + L-Glutamine <=> Pyridoxal phosphate + L-Glutamate + 3 H2O + Orthophosphate (R10089, EC 4.3.3.6). Catalysed by pyridoxal 5'-phosphate synthase pdxS subunit: pdxS (PTQ21_23195); pyridoxal 5'-phosphate synthase pdxT subunit: pdxT (PTQ21_05610).
* O-Phospho-4-hydroxy-L-threonine => 4-Hydroxy-L-threonine. O-Phospho-4-hydroxy-L-threonine + H2O <=> 4-Hydroxy-L-threonine + Orthophosphate (R05086, EC 4.2.3.1). Catalysed by threonine synthase: thrC (PTQ21_30275).
* Pyridoxal => Pyridoxal phosphate. ATP + Pyridoxal <=> ADP + Pyridoxal phosphate (R00174, EC 2.7.1.35). Catalysed by pyridoxine kinase: thiD (PTQ21_01000).
* Pyridoxine <=> Pyridoxal. Pyridoxine + Oxygen <=> Pyridoxal + Hydrogen peroxide (R01711, EC 1.4.3.5). Catalysed by pyridoxamine 5'-phosphate oxidase: PTQ21_13315.
* Pyridoxine => Pyridoxine phosphate. ATP + Pyridoxine <=> ADP + Pyridoxine phosphate (R01909, EC 2.7.1.35). Catalysed by pyridoxine kinase: thiD.
* Pyridoxamine phosphate => Pyridoxal phosphate. Pyridoxamine phosphate + H2O + Oxygen <=> Pyridoxal phosphate + Ammonia + Hydrogen peroxide (R00277, EC 1.4.3.5). Catalysed by pyridoxamine 5'-phosphate oxidase: PTQ21_13315.
* Pyridoxamine <=> Pyridoxal. Pyridoxamine + H2O + Oxygen <=> Pyridoxal + Ammonia + Hydrogen peroxide (R01710, EC 1.4.3.5). Catalysed by pyridoxamine 5'-phosphate oxidase: PTQ21_13315.
* Pyridoxamine => Pyridoxamine phosphate. ATP + Pyridoxamine <=> ADP + Pyridoxamine phosphate (R02493, EC 2.7.1.35). Catalysed by pyridoxine kinase: thiD.

This pathway is Vitamin B6 metabolism - Paenibacillus marchantiae.
KEGG pathway pmah00750
Class: Metabolism > Metabolism of cofactors and vitamins

## Modules complete in this genome
* Pyridoxal phosphate biosynthesis, R5P + glyceraldehyde-3P + glutamine => pyridoxal-P (M00916)
